Vesicle trafficking > post-Golgi trafficking > target membrane fusion > membrane fusion complexes > Qbc-type SNARE components
Zostera marina, MapMan bin assignment (PLAZA 5.0)

Identifier: 22.3.5.1.3
Parent bin: Vesicle trafficking > post-Golgi trafficking > target membrane fusion > membrane fusion complexes
Child terms with annotated genes: Vesicle trafficking > post-Golgi trafficking > target membrane fusion > membrane fusion complexes > Qbc-type SNARE components > SNAP25-group component (2)

Vesicle trafficking > post-Golgi trafficking > target membrane fusion > membrane fusion complexes > Qbc-type SNARE components > SNAP25-group component (2):
- Zosma05g05670
- Zosma03g29870
